Organism: Lactobacillus johnsonii N6.2. Proteins placed by automatic annotation (unreviewed entries).

Sub-pathway: acetyl-CoA from acetate
Step 1 of 2: acetate kinase (EC 2.7.2.1). Genes: ackA (T285_02405, A0A7D9N580), ackA (T285_06205, A0A7D9N736)
  acetate + ATP = acetyl phosphate + ADP [RHEA:11352]

Pathway: acetyl-CoA biosynthesis (metabolic intermediate biosynthesis) in Lactobacillus johnsonii N6.2.
